Organism: Buttiauxella agrestis ATCC 33320. Proteins placed by automatic annotation (unreviewed entries).

Member: apolipoprotein N-acyltransferase (EC 2.3.1.269). Genes: lnt (GBAG_1076, A0A085GG68)
  N-terminal S-1,2-diacyl-sn-glyceryl-L-cysteinyl-[lipoprotein] + a glycerophospholipid = N-acyl-S-1,2-diacyl-sn-glyceryl-L-cysteinyl-[lipoprotein] + a 2-acyl-sn-glycero-3-phospholipid + H(+) [RHEA:48228]

Pathway: lipoprotein biosynthesis (N-acyl transfer) (protein modification) in Buttiauxella agrestis ATCC 33320.
